One subsystem of EMBL GEMs Poinsettia branch inducing phytoplasma str JR1, a genome-scale metabolic model of Poinsettia branch inducing phytoplasma str JR1: 18 reactions and 5 genes.
The model file names no subsystems; reactions are grouped by the subsystem or pathway that their identifiers have in BiGG, VMH, KEGG or MetaCyc, so a group may be only a fragment of its pathway.

- ATP + D-Fructose 1-phosphate => ADP + D-Fructose 1,6-bisphosphate + H+ in the cytosol. Fructose-1-phosphate kinase (EC 2.7.1.56), no gene assigned.
- Galactitol 1-phosphate + NAD+ <=> H+ + NADH + D-Tagatose 6-phosphate in the cytosol. Galactitol-1-phosphate dehydrogenase (EC 1.1.1.251, 1.1.1.), no gene assigned.
- ATP + D-Tagatose 6-phosphate => ADP + H+ + D-Tagatose 1,6-biphosphate in the cytosol. Phosphofructokinase (EC 2.7.1.56), encoded by WP_017191539.1.
- D-Tagatose 1,6-biphosphate <=> Dihydroxyacetone phosphate + Glyceraldehyde 3-phosphate in the cytosol. Tagatose-bisphosphate aldolase (EC 4.1.2.40), no gene assigned.
- Glycerol 3-phosphate + NADP+ <=> Dihydroxyacetone phosphate + H+ + NADPH in the cytosol. Glycerol-3-phosphate dehydrogenase (NADP) (EC 1.1.1.94), encoded by WP_017191601.1.
- ATP + Glycerol => ADP + Glycerol 3-phosphate + H+ in the cytosol. Glycerol kinase (EC 2.7.1.30), no gene assigned.
- D-Glucose 1-phosphate <=> D-Glucose 6-phosphate in the cytosol. Phosphoglucomutase (EC 5.4.2.5), encoded by WP_017191492.1.
- Alpha-D-Ribose 1-phosphate <=> Alpha-D-Ribose 5-phosphate in the cytosol. Phosphopentomutase (EC 5.4.2, 5.4.2.2, 5.4.2.7), no gene assigned.
- H2O + Alpha-D-Ribose 5-phosphate => Phosphate + D-Ribose in the cytosol. Ribose 5-phosphate phosphatase, encoded by WP_017191884.1.
- ATP + D-Ribose => ADP + H+ + Alpha-D-Ribose 5-phosphate in the cytosol. Ribokinase (EC 2.7.1.15), no gene assigned.
- ATP + CoA + Propionate (n-C3:0) => ADP + Phosphate + Propanoyl-CoA in the cytosol. Acetate-CoA ligase (ADP-forming) (EC 6.2.1.13), no gene assigned.
- Phosphate + Propanoyl-CoA => CoA + Propanoyl phosphate in the cytosol. Phosphate acetyltransferase (EC 2.3.1.8), no gene assigned.
- ADP + Propanoyl phosphate <=> ATP + Propionate (n-C3:0) in the cytosol. Propionate kinase (EC 2.7.2.15), encoded by WP_017191651.1.
- D-Fructose 6-phosphate + H2O => D-Fructose + Phosphate in the cytosol. D-fructose 6-phosphate phosphatase, encoded by WP_017191884.1.
- ATP + D-Fructose => ADP + D-Fructose 6-phosphate + H+ in the cytosol. Hexokinase (D-fructose:ATP) (EC 2.7.1.4), no gene assigned.
- D-Mannose 6-phosphate <=> D-Fructose 6-phosphate in the cytosol. Mannose-6-phosphate isomerase (EC 5.3.1.8), no gene assigned.
- ATP + D-Mannose => ADP + H+ + D-Mannose 6-phosphate in the cytosol. Hexokinase (D-mannose:ATP) (EC 2.7.1.7), no gene assigned.
- H2O + D-Mannose 6-phosphate => D-Mannose + Phosphate in the cytosol. Mannose 6-phosphate phosphatase, encoded by WP_017191884.1.

Genes: WP_017191884.1, WP_017191601.1, WP_017191539.1, WP_017191492.1, WP_017191651.1

Subsystem: Alternate Carbon Metabolism